guanosine deoxyribonucleotides de novo biosynthesis I

Organism: Musa acuminata
Source: BananaCyc enzyme list, placed on PMN pathways by enzyme name (computationally predicted pathway/genome database)

Identifier: PWY-7226
Pathway class: Guanosine Deoxyribonucleotide De Novo Biosynthesis
Part of: superpathway of purine nucleotides de novo biosynthesis I; superpathway of guanosine nucleotides de novo biosynthesis I
Linked pathways: GDP -> guanosine ribonucleotides de novo biosynthesis
Evidence in the reference record: experimental

Summary (from the reference record of this pathway):
Once the ribonucleoside GDP is formed (see guanosine ribonucleotides de novo biosynthesis), it can be reduced to the deoxy form dGDP by the enzyme ribonucleoside diphosphate reductase. This enzyme can only accept ribonucleoside diphosphates, and are inacative with the mono- or triphosphate forms. dGDP is phosphorylated to the DNA precursor dGTP by the broad-substrate range nucleoside diphosphate kinase. This pathway is universal, and is found in archaea, bacteria, plants, fungi and animals.

Reaction steps:
1. GDP + a reduced thioredoxin => dGDP + an oxidized thioredoxin + H2O (EC 1.17.4.1; GDPREDUCT-RXN)
   enzyme: ribonucleoside-diphosphate reductase, encoded by MA09_G29950, MA09_G30130, MA11_G17300, MA06_G08030, MA06_G20960, MA06_G22150, MA09_G01430
2. ATP + dGDP => ADP + dGTP (EC 2.7.4.6; DGDPKIN-RXN)
   no enzyme is linked to this step in the database

Genes (7): MA09_G29950, MA09_G30130, MA11_G17300, MA06_G08030, MA06_G20960, MA06_G22150, MA09_G01430
